Organism: Rubripirellula tenax. Proteins placed by automatic annotation (unreviewed entries).

Member: beta-ketoacyl-[acyl-carrier-protein] synthase III (EC 2.3.1.180). Genes: fabH_3 (Poly51_31480, A0A5C6F3R1), fabH_2 (Poly51_10850, A0A5C6FLU9)
  malonyl-[ACP] + acetyl-CoA + H(+) = 3-oxobutanoyl-[ACP] + CO2 + CoA [RHEA:12080]
Member: 3-oxoacyl-[acyl-carrier-protein] reductase (EC 1.1.1.100). Genes: fabG_3 (Poly51_32390, A0A5C6F1X8)
  a (3R)-hydroxyacyl-[ACP] + NADP(+) = a 3-oxoacyl-[ACP] + NADPH + H(+) [RHEA:17397]
Member: beta-ketoacyl-[acyl-carrier-protein] synthase I (EC 2.3.1.41); beta-ketoacyl-[acyl-carrier-protein] synthase II (EC 2.3.1.179). Genes: fabF_3 (Poly51_32410, A0A5C6EZQ8), fabF_2 (Poly51_26790, A0A5C6F721)
  a fatty acyl-[ACP] + malonyl-[ACP] + H(+) = a 3-oxoacyl-[ACP] + holo-[ACP] + CO2 [RHEA:22836]
  (9Z)-hexadecenoyl-[ACP] + malonyl-[ACP] + H(+) = 3-oxo-(11Z)-octadecenoyl-[ACP] + holo-[ACP] + CO2 [RHEA:55040]
Other members. Genes: accB (Poly51_45000, A0A5C6EMS0), acpP_3 (Poly51_32400, A0A5C6F4Z0)

Pathway: fatty acid biosynthesis (lipid metabolism) in Rubripirellula tenax.
